Organism: Physcomitrella patens
Source: PlantRegMap
Method: promoter scan with the factor's binding motif, no further support

Genes with the motif in their promoter (365):
Pp3c10_10220 Pp3c10_11120 Pp3c10_1531 Pp3c10_16860 Pp3c10_19380 Pp3c10_20080 Pp3c10_20690 Pp3c10_20790 Pp3c10_3140 Pp3c10_4690 Pp3c10_7340 Pp3c10_8860 Pp3c10_9100 Pp3c10_9120 Pp3c11_10360 Pp3c11_10990 Pp3c11_1560 Pp3c11_17600 Pp3c11_1840 Pp3c11_19620 Pp3c11_22160 Pp3c11_22400 Pp3c11_23840 Pp3c11_24610 Pp3c11_25610
Pp3c11_26090 Pp3c11_26750 Pp3c11_450 Pp3c11_740 Pp3c11_7888 Pp3c11_7910 Pp3c11_8970 Pp3c12_13941 Pp3c12_16530 Pp3c12_20700 Pp3c12_20740 Pp3c12_21180 Pp3c12_23410 Pp3c12_23420 Pp3c12_24791 Pp3c12_25135 Pp3c12_4220 Pp3c12_4230 Pp3c12_5100 Pp3c13_10810 Pp3c13_12220 Pp3c13_12540 Pp3c13_14240 Pp3c13_16720 Pp3c13_16730
Pp3c13_19659 Pp3c13_2020 Pp3c13_22200 Pp3c13_23150 Pp3c13_24590 Pp3c13_5290 Pp3c13_5300 Pp3c13_5460 Pp3c13_8340 Pp3c14_11920 Pp3c14_12460 Pp3c14_14440 Pp3c14_15270 Pp3c14_15480 Pp3c14_18830 Pp3c14_18840 Pp3c14_21620 Pp3c14_3060 Pp3c14_3250 Pp3c14_3370 Pp3c14_5810 Pp3c14_6220 Pp3c14_6867 Pp3c14_6930 Pp3c14_9800
Pp3c15_11610 Pp3c15_11790 Pp3c15_13740 Pp3c15_14930 Pp3c15_15320 Pp3c15_18170 Pp3c15_18630 Pp3c15_19090 Pp3c15_21000 Pp3c15_22450 Pp3c15_22680 Pp3c15_25230 Pp3c15_2550 Pp3c15_2630 Pp3c16_11670 Pp3c16_12500 Pp3c16_12940 Pp3c16_16360 Pp3c16_18610 Pp3c16_2650 Pp3c16_4669 Pp3c16_4840 Pp3c16_8630 Pp3c17_13031 Pp3c17_13810
Pp3c17_15380 Pp3c17_18050 Pp3c17_19405 Pp3c17_19540 Pp3c17_21180 Pp3c17_21250 Pp3c17_21563 Pp3c17_23740 Pp3c17_3220 Pp3c17_5440 Pp3c17_6290 Pp3c17_7160 Pp3c17_9830 Pp3c18_13510 Pp3c18_18380 Pp3c18_21650 Pp3c18_8200 Pp3c18_9980 Pp3c19_10380 Pp3c19_10560 Pp3c19_11560 Pp3c19_130 Pp3c19_13400 Pp3c19_17570 Pp3c19_20719
Pp3c19_20720 Pp3c19_4441 Pp3c19_4680 Pp3c19_6110 Pp3c19_6630 Pp3c19_8920 Pp3c1_10710 Pp3c1_12340 Pp3c1_12750 Pp3c1_14930 Pp3c1_15160 Pp3c1_18940 Pp3c1_21950 Pp3c1_27230 Pp3c1_29030 Pp3c1_3240 Pp3c1_35131 Pp3c1_35330 Pp3c1_35350 Pp3c1_35360 Pp3c1_36560 Pp3c1_37270 Pp3c1_37278 Pp3c1_37670 Pp3c1_4350
Pp3c1_6060 Pp3c1_6980 Pp3c20_1301 Pp3c20_15350 Pp3c20_15390 Pp3c20_17520 Pp3c20_20901 Pp3c20_21850 Pp3c20_22300 Pp3c20_3280 Pp3c20_3750 Pp3c20_5930 Pp3c20_7810 Pp3c21_10830 Pp3c21_128 Pp3c21_13840 Pp3c21_14170 Pp3c21_15460 Pp3c21_19830 Pp3c21_4590 Pp3c21_5280 Pp3c21_9220 Pp3c21_9840 Pp3c21_9850 Pp3c22_11770
Pp3c22_14000 Pp3c22_1519 Pp3c22_1560 Pp3c22_16930 Pp3c22_1760 Pp3c22_2380 Pp3c22_2660 Pp3c22_4780 Pp3c22_5000 Pp3c23_12760 Pp3c23_13220 Pp3c23_15510 Pp3c23_17670 Pp3c23_17680 Pp3c23_18650 Pp3c23_21570 Pp3c23_5890 Pp3c23_9480 Pp3c24_13440 Pp3c24_14100 Pp3c24_15690 Pp3c24_16100 Pp3c24_3020 Pp3c24_4810 Pp3c24_6020
Pp3c24_8600 Pp3c25_130 Pp3c25_13430 Pp3c25_13880 Pp3c25_5310 Pp3c25_6260 Pp3c25_7340 Pp3c25_7401 Pp3c25_9791 Pp3c26_13620 Pp3c26_2150 Pp3c26_3830 Pp3c26_5440 Pp3c26_6549 Pp3c26_7470 Pp3c26_7480 Pp3c26_7830 Pp3c26_790 Pp3c26_8130 Pp3c26_8650 Pp3c27_3390 Pp3c27_3614 Pp3c27_4060 Pp3c27_4740 Pp3c2_10620
Pp3c2_14610 Pp3c2_14810 Pp3c2_16410 Pp3c2_16790 Pp3c2_23200 Pp3c2_27470 Pp3c2_27480 Pp3c2_29600 Pp3c2_33090 Pp3c2_33110 Pp3c2_33230 Pp3c2_34291 Pp3c2_34550 Pp3c2_36810 Pp3c2_4720 Pp3c2_5060 Pp3c2_9730 Pp3c3_10770 Pp3c3_11130 Pp3c3_11530 Pp3c3_14080 Pp3c3_14840 Pp3c3_18330 Pp3c3_18340 Pp3c3_19891
Pp3c3_20370 Pp3c3_24040 Pp3c3_25390 Pp3c3_25400 Pp3c3_25810 Pp3c3_30960 Pp3c3_3140 Pp3c3_3230 Pp3c3_34830 Pp3c3_36390 Pp3c3_36640 Pp3c3_37400 Pp3c3_6780 Pp3c3_9280 Pp3c4_1190 Pp3c4_12190 Pp3c4_16200 Pp3c4_1960 Pp3c4_2000 Pp3c4_20740 Pp3c4_21490 Pp3c4_21750 Pp3c4_23170 Pp3c4_25090 Pp3c4_2990
Pp3c4_29920 Pp3c4_3170 Pp3c4_3290 Pp3c4_3300 Pp3c4_6650 Pp3c4_8040 Pp3c5_10090 Pp3c5_11779 Pp3c5_120 Pp3c5_12781 Pp3c5_1290 Pp3c5_14440 Pp3c5_18670 Pp3c5_19350 Pp3c5_19360 Pp3c5_19440 Pp3c5_21100 Pp3c5_23420 Pp3c5_23710 Pp3c5_81 Pp3c6_11500 Pp3c6_13355 Pp3c6_13360 Pp3c6_14010 Pp3c6_14800
Pp3c6_14860 Pp3c6_15540 Pp3c6_16340 Pp3c6_16660 Pp3c6_18140 Pp3c6_21440 Pp3c6_24400 Pp3c6_25010 Pp3c6_25020 Pp3c6_28890 Pp3c6_29060 Pp3c6_29410 Pp3c6_3320 Pp3c6_3950 Pp3c6_5330 Pp3c7_11770 Pp3c7_16480 Pp3c7_19 Pp3c7_19640 Pp3c7_21160 Pp3c7_21880 Pp3c7_23370 Pp3c7_23690 Pp3c7_25690 Pp3c7_25770
Pp3c7_25830 Pp3c7_27140 Pp3c7_4110 Pp3c7_4910 Pp3c7_4970 Pp3c7_4990 Pp3c7_6560 Pp3c7_6940 Pp3c7_7930 Pp3c8_11249 Pp3c8_12710 Pp3c8_13580 Pp3c8_1390 Pp3c8_14740 Pp3c8_18650 Pp3c8_19100 Pp3c8_23290 Pp3c8_23980 Pp3c8_23990 Pp3c8_24130 Pp3c8_24920 Pp3c8_8040 Pp3c9_12060 Pp3c9_14960 Pp3c9_18680
Pp3c9_19090 Pp3c9_22000 Pp3c9_22005 Pp3c9_24360 Pp3c9_25240 Pp3c9_25630 Pp3c9_25850 Pp3c9_3600 Pp3c9_4610 Pp3c9_5310 Pp3c9_5313 Pp3c9_9130 Pp3s1178_10 Pp3s42_20 Pp3s42_30

Regulon: Pp3c3_37540 targets
